Organism: Chloropicon primus. Proteins placed by automatic annotation (unreviewed entries).

Other members. Genes: A3770_14p71220 (A0A5B8MYY0)

Pathway: protein sumoylation (protein modification) in Chloropicon primus.
